Nicotinate and nicotinamide metabolism - Apibacter sp. B2966
KEGG pathway apib00760
Organism: Apibacter sp. B2966 (Prokaryotes > Bacteria > Bacteroidota > Apibacter)
Genes are placed on KEGG's reference pathway by orthology. The organism may not use every step.
Class: Metabolism > Metabolism of cofactors and vitamins

Reactions
  Nicotinate D-ribonucleotide <=> Deamino-NAD+. ATP + Nicotinate D-ribonucleotide <=> Diphosphate + Deamino-NAD+ (R03005, EC 2.7.7.18). Catalysed by nicotinate-nucleotide adenylyltransferase: G8C43_06365.
  Deamino-NAD+ => NAD+. ATP + Deamino-NAD+ + Ammonia <=> AMP + Diphosphate + NAD+ (R00189, EC 6.3.1.5). Catalysed by NAD+ synthase: nadE (G8C43_06410).
  Nicotinate D-ribonucleotide <=> Nicotinate. Nicotinate D-ribonucleotide + Diphosphate + ADP + Orthophosphate <=> Nicotinate + 5-Phospho-alpha-D-ribose 1-diphosphate + ATP + H2O + H+ (R01724, EC 6.3.4.21). Catalysed by nicotinate phosphoribosyltransferase: pncB (G8C43_03805).
  Nicotinate D-ribonucleotide => Nicotinate D-ribonucleoside. Nicotinate D-ribonucleotide + H2O <=> Nicotinate D-ribonucleoside + Orthophosphate (R03346, EC 3.1.3.5). Catalysed by 5'-nucleotidase: G8C43_06435; 5'/3'-nucleotidase: surE (G8C43_02925).
  Nicotinate D-ribonucleoside <=> Nicotinate. Nicotinate D-ribonucleoside + Orthophosphate <=> Nicotinate + alpha-D-Ribose 1-phosphate + H+ (R02295, EC 2.4.2.1). Catalysed by purine-nucleoside phosphorylase: deoD (G8C43_09385).
  Nicotinamide => Nicotinate. Nicotinamide + H2O <=> Nicotinate + Ammonia (R01268, EC 3.5.1.19). Catalysed by nicotinamidase/pyrazinamidase: pncA (G8C43_03800).
  Nicotinamide D-ribonucleotide <=> NAD+. ATP + Nicotinamide D-ribonucleotide <=> Diphosphate + NAD+ (R00137, EC 2.7.7.18). Catalysed by nicotinate-nucleotide adenylyltransferase: G8C43_06365.
  NAD+ => NADP+. ATP + NAD+ <=> ADP + NADP+ (R00104, EC 2.7.1.23). Catalysed by NAD+ kinase: G8C43_01025.
  NAD+ => Nicotinamide. NAD+ + Histone N6-acetyl-L-lysine + H2O <=> Nicotinamide + Histone-L-lysine + O-Acetyl-ADP-ribose + H+ (R10633, EC 2.3.1.286). Catalysed by NAD-dependent protein deacetylase/lipoamidase: G8C43_09100.
  NAD+ => Nicotinamide. NAD+ + Protein N6-acetyl-L-lysine + H2O <=> Nicotinamide + Protein lysine + O-Acetyl-ADP-ribose + H+ (R10634, EC 2.3.1.286). Catalysed by NAD-dependent protein deacetylase/lipoamidase: G8C43_09100.
  Nicotinamide D-ribonucleotide => Nicotinamide-beta-riboside. Nicotinamide D-ribonucleotide + H2O <=> Nicotinamide-beta-riboside + Orthophosphate (R02323, EC 3.1.3.5). Catalysed by 5'-nucleotidase: G8C43_06435; 5'/3'-nucleotidase: surE.
  Nicotinamide-beta-riboside <=> Nicotinamide. Nicotinamide-beta-riboside + Orthophosphate <=> Nicotinamide + alpha-D-Ribose 1-phosphate (R02294, EC 2.4.2.1). Catalysed by purine-nucleoside phosphorylase: deoD.
